One subsystem of Corynebacterium-Pseudopelargi (paromita98/RECONSTRUCTION-OF-GENOME-SCALE-METABOLIC-MODEL), a genome-scale metabolic model of Corynebacterium pseudopelargi: 25 reactions and 11 genes.

- H2O + D-glucose-6-phosphate => Phosphate + D-Glucose in the cytosol. D-Glucose-6-phosphate phosphohydrolase (EC 3.1.3.58, 3.1.3.9), no gene assigned.
- NAD + L-Malate <=> H+ + NADH + Oxaloacetate in the cytosol. (S)-malate:NAD+ oxidoreductase (EC 1.1.1.37), encoded by NZ_CP033898_1_551187_552155.
- Oxaloacetate + GTP => CO2 + Phosphoenolpyruvate + GDP in the cytosol. GTP:oxaloacetate carboxy-lyase (adding GTP;phosphoenolpyruvate-forming) (EC 4.1.1.32), encoded by NZ_CP033898_1_201799_203547.
- 2-Phospho-D-glycerate <=> H2O + Phosphoenolpyruvate in the cytosol. 2-phospho-D-glycerate hydro-lyase (phosphoenolpyruvate-forming) (EC 4.2.1.11), encoded by NZ_CP033898_1_1588086_1586815.
- Oxaloacetate + ITP => CO2 + Phosphoenolpyruvate + IDP in the cytosol. ITP:oxaloacetate carboxy-lyase (adding ITP; phosphoenolpyruvate-forming) (EC 4.1.1.32), encoded by NZ_CP033898_1_201799_203547.
- Pyruvate + ATP + H2CO3 => Phosphate + H+ + ADP + Oxaloacetate in the cytosol. Pyruvate:carbon-dioxide ligase (ADP-forming) (EC 6.4.1.1), encoded by NZ_CP033898_1_1857706_1854335.
- H2O + D-fructose-1,6-bisphosphate => Phosphate + D-fructose-6-phosphate in the cytosol. D-Fructose-1,6-bisphosphate 1-phosphohydrolase (EC 3.1.3.11), encoded by NZ_CP033898_1_1565803_1566744.
- D-glucose-6-phosphate <=> D-fructose-6-phosphate in the cytosol. D-glucose-6-phosphate aldose-ketose-isomerase (EC 5.3.1.9), encoded by NZ_CP033898_1_1668844_1670478.
- beta-D-Glucose 6-phosphate <=> D-fructose-6-phosphate in the cytosol. beta-D-Glucose 6-phosphate ketol-isomerase (EC 5.3.1.9), encoded by NZ_CP033898_1_1668844_1670478.
- D-fructose-1,6-bisphosphate <=> Glycerone-phosphate + Glyceraldehyde3-phosphate in the cytosol. D-fructose-1,6-bisphosphate D-glyceraldehyde-3-phosphate-lyase (glycerone-phosphate-forming) (EC 4.1.2.13, 4.1.2.7), no gene assigned.
- Glyceraldehyde3-phosphate <=> Glycerone-phosphate in the cytosol. D-glyceraldehyde-3-phosphate aldose-ketose-isomerase (EC 5.3.1.1), encoded by NZ_CP033898_1_1140176_1140943.
- Sedoheptulose 1,7-bisphosphate <=> Glycerone-phosphate + D-Erythrose4-phosphate in the cytosol. Sedoheptulose 1,7-bisphosphate D-glyceraldehyde-3-phosphate-lyase (EC 4.1.2.13, 4.1.2.7), no gene assigned.
- D-fructose-1-phosphate <=> Glycerone-phosphate + D-Glyceraldehyde in the cytosol. D-Fructose 1-phosphate D-glyceraldehyde-3-phosphate-lyase (EC 4.1.2.13, 4.1.2.7), no gene assigned.
- 1,6-di-O-phosphonato-beta-D-fructofuranose <=> Glycerone-phosphate + Glyceraldehyde3-phosphate in the cytosol. beta-D-fructose-1,6-bisphosphate D-glyceraldehyde-3-phosphate-lyase (glycerone-phosphate-forming) (EC 4.1.2.13, 4.1.2.7), no gene assigned.
- Phosphate + NAD + Glyceraldehyde3-phosphate <=> H+ + NADH + 1,3-Bisphospho-D-glycerate in the cytosol. D-Glyceraldehyde-3-phosphate:NAD+ oxidoreductase(phosphorylating) (EC 1.2.1.12), encoded by NZ_CP033898_1_1137636_1138616 or NZ_CP033898_1_1609410_1610819.
- ATP + 3-Phosphoglycerate <=> ADP + 1,3-Bisphospho-D-glycerate in the cytosol. ATP:3-phospho-D-glycerate 1-phosphotransferase (EC 2.7.2.3), encoded by NZ_CP033898_1_1138894_1140102.
- H2O + DPG => Phosphate + 2 H+ + 3-Phosphoglycerate in the cytosol. 2,3-bisphospho-D-glycerate 2-phosphohydrolase (EC 5.4.2.11, 3.1.3.13), encoded by NZ_CP033898_1_2128075_2127377.
- 2-Phospho-D-glycerate <=> 3-Phosphoglycerate in the cytosol. 2-Phospho-D-glycerate 2,3-phosphomutase (EC 5.4.2.11, 3.1.3.13), encoded by NZ_CP033898_1_2128075_2127377.
- D-glucose-6-phosphate <=> beta-D-Glucose 6-phosphate in the cytosol. alpha-D-Glucose 6-phosphate ketol-isomerase (EC 5.3.1.9), encoded by NZ_CP033898_1_1668844_1670478.
- H2O + beta-D-Glucose 6-phosphate => Phosphate + beta-D-Glucose in the cytosol. D-Glucose-6-phosphate phosphohydrolase (EC 3.1.3.58, 3.1.3.9), no gene assigned.
- 3-Phospho-D-erythronate <=> H2O + Phosphoenol-4-deoxy-3-tetrulosonate in the cytosol. 3-Phospho-D-erythronate hydro-lyase (EC 4.2.1.11), encoded by NZ_CP033898_1_1588086_1586815.
- H2O + 6-O-phosphonato-alpha-D-glucopyranose => Phosphate + ALPHA-D-GLUCOSE in the cytosol. alpha-D-Glucose 6-phosphate phosphohydrolase (EC 3.1.3.58, 3.1.3.9), no gene assigned.
- 6-O-phosphonato-alpha-D-glucopyranose <=> 6-O-phosphonato-beta-D-fructofuranose in the cytosol. alpha-D-Glucose 6-phosphate ketol-isomerase (EC 5.3.1.9), encoded by NZ_CP033898_1_1668844_1670478.
- H2O + 1,6-di-O-phosphonato-beta-D-fructofuranose => Phosphate + 6-O-phosphonato-beta-D-fructofuranose in the cytosol. beta-D-Fructose 1,6-bisphosphate 1-phosphohydrolase (EC 3.1.3.11), encoded by NZ_CP033898_1_1565803_1566744.
- H2O + 1,6-di-O-phosphonato-beta-D-fructofuranose => Phosphate + D-fructose-6-phosphate in the cytosol. Fructose-bisphosphatase (EC 3.1.3.11), encoded by NZ_CP033898_1_1565803_1566744.

Genes: NZ_CP033898_1_551187_552155, NZ_CP033898_1_1857706_1854335, NZ_CP033898_1_201799_203547, NZ_CP033898_1_1588086_1586815, NZ_CP033898_1_1565803_1566744, NZ_CP033898_1_1668844_1670478, NZ_CP033898_1_1140176_1140943, NZ_CP033898_1_1137636_1138616, NZ_CP033898_1_1609410_1610819, NZ_CP033898_1_1138894_1140102, NZ_CP033898_1_2128075_2127377

Subsystem: gluconeogenesis III